Organism: Aeromicrobium ginsengisoli. Proteins placed by automatic annotation (unreviewed entries).

Member: apolipoprotein N-acyltransferase (EC 2.3.1.269). Genes: lnt (ESP70_001280, A0A5M4FIN5)
  N-terminal S-1,2-diacyl-sn-glyceryl-L-cysteinyl-[lipoprotein] + a glycerophospholipid = N-acyl-S-1,2-diacyl-sn-glyceryl-L-cysteinyl-[lipoprotein] + a 2-acyl-sn-glycero-3-phospholipid + H(+) [RHEA:48228]

Pathway: lipoprotein biosynthesis (N-acyl transfer) (protein modification) in Aeromicrobium ginsengisoli.
